G0s2
Organism: Mus musculus (translated from human by orthology)
Identifier: Q61585
Protein name: G0/G1 switch protein 2

Regulation collected from pathway and interaction resources:
1. Ppara (Peroxisome proliferator-activated receptor alpha) induces transcription of G0s2 [ExTRI, NTNU.Curated, TRRUST, DoRothEA confidence D; PMID 16086669, 20110263]
2. E2f4 (Transcription factor E2F4) regulates transcription of G0s2 [HTRIdb; PMID 17531812]
3. Foxp3 (Forkhead box protein P3) regulates transcription of G0s2 [HTRIdb; PMID 20554955]
4. Ncor1 represses transcription of G0s2 [TRRUST; PMID 23098689]
5. Rara (Retinoic acid receptor alpha) induces transcription of G0s2 [HTRI, HTRIdb, DoRothEA confidence D; PMID 21310893]
6. Rela (Transcription factor p65) induces transcription of G0s2 [HTRI, HTRIdb, DoRothEA confidence D; PMID 18226221]